Protein modification > glycosylation > N-linked glycosylation > oligosaccharyl transferase (OST) complex > component OST3/6
Setaria viridis, MapMan bin assignment (PLAZA 5.0)

Identifier: 18.1.1.5.3
Parent bin: Protein modification > glycosylation > N-linked glycosylation > oligosaccharyl transferase (OST) complex

Genes assigned to this bin (1):
- LOC117838676 (probable dolichyl-diphosphooligosaccharide--protein glycosyltransferase subunit 3)
